L-asparagine biosynthesis in Didymodactylos carnosus

Class: Amino-acid biosynthesis. Proteins placed by automatic annotation (unreviewed entries).

Sub-pathway: L-asparagine from L-aspartate (L-Gln route)
Step 1 of 1: asparagine synthase (glutamine-hydrolyzing) (EC 6.3.5.4). Genes: GPM918_LOCUS28702 (A0A815DZQ6)
  L-aspartate + L-glutamine + ATP + H2O = L-asparagine + L-glutamate + AMP + diphosphate + H(+) [RHEA:12228]

Not placed at a step:
Other members. Genes: GPM918_LOCUS1403 (A0A813Q394)
